Organism: Dietzia natronolimnaea. Proteins placed by automatic annotation (unreviewed entries).

Sub-pathway: FMN from riboflavin (ATP route)
Step 1 of 1: riboflavin kinase (EC 2.7.1.26); FAD synthase (EC 2.7.7.2). Genes: CEY15_00465 (A0A2A2WUT8)
  riboflavin + ATP = FMN + ADP + H(+) [RHEA:14357]
  FMN + ATP + H(+) = FAD + diphosphate [RHEA:17237]

Pathway: FMN biosynthesis (cofactor biosynthesis) in Dietzia natronolimnaea.
